# Amino sugar and nucleotide sugar metabolism - Sphingobium cloacae
KEGG pathway sclo00520
Organism: Sphingobium cloacae (Prokaryotes > Bacteria > Alphaproteobacteria > Sphingobium)
Genes are placed on KEGG's reference pathway by orthology. The organism may not use every step.
Only part of this genome's gene assignments is listed here.
Class: Metabolism > Glycan biosynthesis and metabolism

## UDP-MurNAc biosynthesis, Fru-6P => UDP-MurNAc (module M00995, complete in this genome)
(1) D-Fructose 6-phosphate => D-Glucosamine 6-phosphate. L-Glutamine + D-Fructose 6-phosphate <=> L-Glutamate + D-Glucosamine 6-phosphate (R00768, EC 2.6.1.16). Catalysed by glutamine---fructose-6-phosphate transaminase (isomerizing): SCLO_1027750.
(2) D-Glucosamine 6-phosphate <=> alpha-D-Glucosamine 1-phosphate. alpha-D-Glucosamine 1-phosphate <=> D-Glucosamine 6-phosphate (R02060, EC 5.4.2.10). Catalysed by phosphoglucosamine mutase: SCLO_1028860.
(3) alpha-D-Glucosamine 1-phosphate => N-Acetyl-alpha-D-glucosamine 1-phosphate. Acetyl-CoA + alpha-D-Glucosamine 1-phosphate <=> CoA + N-Acetyl-alpha-D-glucosamine 1-phosphate (R05332, EC 2.3.1.157). Catalysed by bifunctional UDP-N-acetylglucosamine pyrophosphorylase / glucosamine-1-phosphate N-acetyltransferase: SCLO_1014440.
(4) N-Acetyl-alpha-D-glucosamine 1-phosphate => UDP-N-acetyl-alpha-D-glucosamine. UTP + N-Acetyl-alpha-D-glucosamine 1-phosphate <=> Diphosphate + UDP-N-acetyl-alpha-D-glucosamine (R00416, EC 2.7.7.23). Catalysed by bifunctional UDP-N-acetylglucosamine pyrophosphorylase / glucosamine-1-phosphate N-acetyltransferase: SCLO_1014440.
(5) UDP-N-acetyl-alpha-D-glucosamine => UDP-N-acetyl-3-(1-carboxyvinyl)-D-glucosamine. Phosphoenolpyruvate + UDP-N-acetyl-alpha-D-glucosamine <=> UDP-N-acetyl-3-(1-carboxyvinyl)-D-glucosamine + Orthophosphate (R00660, EC 2.5.1.7). Catalysed by UDP-N-acetylglucosamine 1-carboxyvinyltransferase: SCLO_1032690.
(6) UDP-N-acetyl-3-(1-carboxyvinyl)-D-glucosamine => UDP-N-acetylmuramate. UDP-N-acetylmuramate + NAD+ <=> UDP-N-acetyl-3-(1-carboxyvinyl)-D-glucosamine + NADH + H+ (R03191, EC 1.3.1.98). Catalysed by UDP-N-acetylmuramate dehydrogenase: SCLO_1029370. Alternatively: UDP-N-acetylmuramate + NADP+ <=> UDP-N-acetyl-3-(1-carboxyvinyl)-D-glucosamine + NADPH + H+ (R03192, EC 1.3.1.98). Catalysed by UDP-N-acetylmuramate dehydrogenase: SCLO_1029370.

## UDP-Glc biosynthesis, Glc => UDP-Glc (module M00549, complete in this genome)
(1) alpha-D-Glucose => alpha-D-Glucose 6-phosphate. ATP + alpha-D-Glucose <=> ADP + alpha-D-Glucose 6-phosphate (R01786, EC 2.7.1.2). Catalysed by glucokinase: SCLO_1012800.
(2) alpha-D-Glucose 6-phosphate <=> D-Glucose 1-phosphate. D-Glucose 1-phosphate <=> alpha-D-Glucose 6-phosphate (R00959, EC 5.4.2.2). Catalysed by phosphoglucomutase: SCLO_1002370.
(3) D-Glucose 1-phosphate <=> UDP-glucose. UTP + D-Glucose 1-phosphate <=> Diphosphate + UDP-glucose (R00289, EC 2.7.7.9). Catalysed by UTP--glucose-1-phosphate uridylyltransferase: SCLO_1021220.

## GDP-Man biosynthesis, Fru-6P => GDP-Man (module M01000, complete in this genome)
(1) D-Fructose 6-phosphate <=> D-Mannose 6-phosphate. D-Mannose 6-phosphate <=> D-Fructose 6-phosphate (R00772, EC 5.3.1.8). Catalysed by mannose-6-phosphate isomerase: SCLO_1028080, SCLO_2002020; mannose-1-phosphate guanylyltransferase / mannose-6-phosphate isomerase: SCLO_2002240.
(2) D-Mannose 6-phosphate <=> D-Mannose 1-phosphate (R01818, EC 5.4.2.8). Catalysed by phosphomannomutase: SCLO_1022130.
(3) D-Mannose 1-phosphate <=> GDP-mannose. GTP + D-Mannose 1-phosphate <=> Diphosphate + GDP-mannose (R00885, EC 2.7.7.13). Catalysed by mannose-1-phosphate guanylyltransferase / mannose-6-phosphate isomerase: SCLO_2002240.

## UDP-GlcA/GalA biosynthesis, UDP-Glc => UDP-GlcA => UDP-GalA (module M00999, complete in this genome)
(1) UDP-glucose => UDP-glucuronate. UDP-glucose + H2O + 2 NAD+ <=> UDP-glucuronate + 2 NADH + 2 H+ (R00286, EC 1.1.1.22). Catalysed by UDPglucose 6-dehydrogenase: SCLO_1005190, SCLO_1026940.
(2) UDP-glucuronate <=> UDP-D-galacturonate (R01385, EC 5.1.3.6). Catalysed by UDP-glucuronate 4-epimerase: SCLO_1016520.

## UDP-Galf biosynthesis, UDP-Glc => UDP-Galf (module M01004, complete in this genome)
(1) UDP-glucose <=> UDP-alpha-D-galactose (R00291, EC 5.1.3.2). Catalysed by UDP-glucose 4-epimerase: SCLO_1012610.
(2) UDP-alpha-D-galactose <=> UDP-alpha-D-galactofuranose (R00505, EC 5.4.99.9). Catalysed by UDP-galactopyranose mutase: SCLO_1028190.

## UDP-MurNAc biosynthesis, anhMurNAc => UDP-MurNAc (module M00996, partly present)
(1) 1,6-Anhydro-N-acetyl-beta-muramate => N-Acetylmuramic acid 6-phosphate. ATP + 1,6-Anhydro-N-acetyl-beta-muramate + H2O <=> ADP + N-Acetylmuramic acid 6-phosphate (R12755, EC 2.7.1.170). Catalysed by anhydro-N-acetylmuramic acid kinase: SCLO_1011280.
(2) N-Acetylmuramic acid 6-phosphate => N-Acetylmuramate. Reaction R11785.
(3) N-Acetylmuramate => N-Acetylmuramic acid alpha-1-phosphate. N-Acetylmuramate + ATP <=> N-Acetylmuramic acid alpha-1-phosphate + ADP (R11024, EC 2.7.1.221). Catalysed by N-acetylmuramate 1-kinase: SCLO_1007150.
(4) N-Acetylmuramic acid alpha-1-phosphate => UDP-N-acetylmuramate. N-Acetylmuramic acid alpha-1-phosphate + UTP <=> UDP-N-acetylmuramate + Diphosphate (R11025, EC 2.7.7.99). Catalysed by N-acetyl-alpha-D-muramate 1-phosphate uridylyltransferase: SCLO_1007160.

## Further reactions
* UDP-glucuronate => UDP-D-xylose. UDP-glucuronate <=> UDP-D-xylose + CO2 (R01384, EC 4.1.1.35). Catalysed by UDP-glucuronate decarboxylase: SCLO_1019360.
* UDP-N-acetyl-alpha-D-glucosamine <=> UDP-N-acetyl-D-mannosamine (R00420, EC 5.1.3.14). Catalysed by UDP-N-acetylglucosamine 2-epimerase (non-hydrolysing): SCLO_1005070.
* N-Acetyl-D-glucosamine => N-Acetyl-alpha-D-glucosamine 1-phosphate. N-Acetyl-D-glucosamine + ATP <=> N-Acetyl-alpha-D-glucosamine 1-phosphate + ADP (R08968, EC 2.7.1.162, 2.7.1.-). Catalysed by N-acetylmuramate 1-kinase: SCLO_1007150.
* Chitobiose => N-Acetyl-D-glucosamine. Chitobiose + H2O <=> 2 N-Acetyl-D-glucosamine (R00022, EC 3.2.1.52). Catalysed by beta-N-acetylhexosaminidase: SCLO_1029180.
* alpha-D-Glucose 6-phosphate <=> beta-D-Fructose 6-phosphate (R02740, EC 5.3.1.9). Catalysed by glucose-6-phosphate isomerase: SCLO_1009240; transaldolase / glucose-6-phosphate isomerase: SCLO_2002830.
* alpha-D-Glucose 6-phosphate <=> D-Fructose 6-phosphate (R13199, EC 5.3.1.9). Catalysed by glucose-6-phosphate isomerase: SCLO_1009240; transaldolase / glucose-6-phosphate isomerase: SCLO_2002830.
* D-Glucose 1-phosphate <=> CDP-glucose. CTP + D-Glucose 1-phosphate <=> Diphosphate + CDP-glucose (R00956, EC 2.7.7.33). Catalysed by glucose-1-phosphate cytidylyltransferase: SCLO_1019280.
* D-Glucose 1-phosphate => dTDP-glucose. dTTP + D-Glucose 1-phosphate <=> Diphosphate + dTDP-glucose (R02328, EC 2.7.7.24). Catalysed by glucose-1-phosphate thymidylyltransferase: SCLO_1019400.
* UDP-L-arabinose <=> UDP-L-arabinofuranose (R09009, EC 5.4.99.9). Catalysed by UDP-galactopyranose mutase: SCLO_1028190.
* D-Mannose => D-Mannose 6-phosphate. Protein N(pi)-phospho-L-histidine + D-Mannose <=> Protein histidine + D-Mannose 6-phosphate (R02630, EC 2.7.1.191). Catalysed by mannose PTS system EIIA component: SCLO_1028400.

## Modules complete in this genome
* UDP-Glc biosynthesis, Glc => UDP-Glc (M00549)
* UDP-GlcNAc biosynthesis, prokaryotes, Fru-6P => UDP-GlcNAc (M00909)
* UDP-MurNAc biosynthesis, Fru-6P => UDP-MurNAc (M00995)
* UDP-GlcA/GalA biosynthesis, UDP-Glc => UDP-GlcA => UDP-GalA (M00999)
* UDP-Galf biosynthesis, UDP-Glc => UDP-Galf (M01004)
* GDP-Man biosynthesis, Fru-6P => GDP-Man (M01000)
